Organism: Arabis alpina. Proteins placed by automatic annotation (unreviewed entries).

Member: tRNA 4-demethylwyosine synthase (AdoMet-dependent) (EC 4.1.3.44). Genes: AALP_Aa2g194100 (A0A087HIK7)
  N(1)-methylguanosine(37) in tRNA(Phe) + pyruvate + S-adenosyl-L-methionine = 4-demethylwyosine(37) in tRNA(Phe) + 5'-deoxyadenosine + L-methionine + CO2 + H2O [RHEA:36347]

Pathway: wybutosine-tRNA(Phe) biosynthesis (trna modification) in Arabis alpina.
